Organism: Solanum lycopersicum
Source: MapMan bin assignment (PLAZA 5.0)

Genes assigned to this bin (1):
- LOC101253215 (cyclin-dependent kinase D-3)

MapMan bin: Protein modification > phosphorylation > CMGC protein kinase superfamily > CDK protein kinase families > protein kinase (CDKD/CDK7)
Identifier: 18.4.3.1.4
Parent bin: Protein modification > phosphorylation > CMGC protein kinase superfamily > CDK protein kinase families
